Organism: Anhinga anhinga. Proteins placed by automatic annotation (unreviewed entries).

Sub-pathway: (R)-lactate from methylglyoxal
Step 1 of 2: lactoylglutathione lyase (EC 4.4.1.5). Genes: Glo1 (ANHANH_R05040, A0A851PQ65)
  (R)-S-lactoylglutathione = methylglyoxal + glutathione [RHEA:19069]

Pathway: methylglyoxal degradation (secondary metabolite metabolism) in Anhinga anhinga.
